Entner-Doudoroff pathway in Brumicola nitratireducens FR1064

Class: Carbohydrate metabolism. Proteins placed by automatic annotation (unreviewed entries).

Member: phosphogluconate dehydratase (EC 4.2.1.12). Genes: edd (GNIT_2109, G4QH29)
  6-phospho-D-gluconate = 2-dehydro-3-deoxy-6-phospho-D-gluconate + H2O [RHEA:17277]
